ETFA: predicted functional interactions
Reactome functional interaction network. Organism: Homo sapiens.

ETFA has a predicted functional interaction (classifier score) with ACADM (0.96).